One subsystem of Hypericibacter-adhaerens (paromita98/RECONSTRUCTION-OF-GENOME-SCALE-METABOLIC-MODEL), a genome-scale metabolic model of Hypericibacter adhaerens: 43 reactions and 44 genes.

- H2O + NADP + 2,5-Dioxopentanoate <-> 2 H+ + 2-Oxoglutarate + NADPH in the cytosol. 2,5-dioxopentanoate:NADP+ 5-oxidoreductase (EC 1.2.1.3, 1.1.1.70), encoded by NZ_CP042582_1_1089426_1090826 or NZ_CP042582_1_1453657_1452206 or NZ_CP042582_1_1991467_1992936 or NZ_CP042582_1_2425901_2427379 or NZ_CP042582_1_2951513_2950020 or NZ_CP042582_1_2965611_2967056 or NZ_CP042582_1_3060313_3058838 or NZ_CP042582_1_3361467_3360052 or NZ_CP042582_1_4032041_4030596 or NZ_CP042582_1_4076537_4075089 or NZ_CP042582_1_4664060_4662630 or NZ_CP042582_1_5062101_5063570 or NZ_CP042582_1_5118402_5119871 or NZ_CP042582_1_5321952_5320549 or NZ_CP042582_1_5355824_5357293 or NZ_CP042582_1_714560_713142 or NZ_CP042582_1_716219_714801 or NZ_CP042582_1_722173_720722 or NZ_CP042582_1_957143_958567.
- NAD + Ethanol <-> H+ + NADH + Acetaldehyde in the cytosol. Ethanol:NAD+ oxidoreductase (EC 1.1.1.1), encoded by NZ_CP042582_1_1403109_1404215.
- H2O + NAD + Acetaldehyde -> 2 H+ + NADH + Acetate in the cytosol. Acetaldehyde:NAD+ oxidoreductase (EC 1.2.1.5), encoded by NZ_CP042582_1_1089426_1090826 or NZ_CP042582_1_1453657_1452206 or NZ_CP042582_1_1991479_1992948 or NZ_CP042582_1_2425901_2427379 or NZ_CP042582_1_2951513_2950020 or NZ_CP042582_1_2965782_2967065 or NZ_CP042582_1_3060313_3058838 or NZ_CP042582_1_3361473_3360076 or NZ_CP042582_1_4032050_4030602 or NZ_CP042582_1_4076537_4075089 or NZ_CP042582_1_5062101_5063570 or NZ_CP042582_1_5118414_5119880 or NZ_CP042582_1_5355824_5357293 or NZ_CP042582_1_714560_713142 or NZ_CP042582_1_716219_714801 or NZ_CP042582_1_722167_720719 or NZ_CP042582_1_957101_958552.
- ATP + CoA + Acetate -> PPi + H+ + AMP + Acetyl-CoA in the cytosol. Acetate:CoA ligase (AMP-forming) (EC 6.2.1.1), encoded by NZ_CP042582_1_4419776_4417920 or NZ_CP042582_1_5473348_5471387 or NZ_CP042582_1_5735151_5733220.
- ATP + Acetate -> PPi + Acetyl adenylate in the cytosol. ATP:acetate adenylyltransferase (EC 6.2.1.1), encoded by NZ_CP042582_1_4419776_4417920 or NZ_CP042582_1_5473348_5471387 or NZ_CP042582_1_5735151_5733220.
- CoA + Acetyl adenylate -> H+ + AMP + Acetyl-CoA in the cytosol. acetyl adenylate:CoA acetyltransferase (EC 6.2.1.1), encoded by NZ_CP042582_1_4419776_4417920 or NZ_CP042582_1_5473348_5471387 or NZ_CP042582_1_5735151_5733220.
- 2 H+ + NADH + beta-Alanine <-> H2O + NAD + 3-Aminopropanal in the cytosol. 3-aminopropanal:NAD+ oxidoreductase (EC 1.2.1.5), encoded by NZ_CP042582_1_1089426_1090826 or NZ_CP042582_1_1453657_1452206 or NZ_CP042582_1_1991479_1992948 or NZ_CP042582_1_2425901_2427379 or NZ_CP042582_1_2951513_2950020 or NZ_CP042582_1_2965602_2967047 or NZ_CP042582_1_3060313_3058838 or NZ_CP042582_1_3361473_3360076 or NZ_CP042582_1_4032050_4030602 or NZ_CP042582_1_4076537_4075089 or NZ_CP042582_1_5062101_5063570 or NZ_CP042582_1_5118402_5119871 or NZ_CP042582_1_5355824_5357293 or NZ_CP042582_1_714560_713142 or NZ_CP042582_1_716219_714801 or NZ_CP042582_1_722167_720719 or NZ_CP042582_1_957101_958552.
- NAD + Glycerol <-> H+ + NADH + D-Glyceraldehyde in the cytosol. Glycerol:NAD+ oxidoreductase (EC 1.1.1.21, 1.1.1.139), encoded by NZ_CP042582_1_1403109_1404215 or NZ_CP042582_1_4538686_4539510 or NZ_CP042582_1_4682220_4681402.
- H2O + NAD + D-Glyceraldehyde -> 2 H+ + NADH + Glycerate in the cytosol. D-Glyceraldehyde:NAD+ oxidoreductase (EC 1.2.1.3, 1.1.1.70), encoded by NZ_CP042582_1_1089426_1090826 or NZ_CP042582_1_1453657_1452206 or NZ_CP042582_1_1991488_1992942 or NZ_CP042582_1_2425901_2427379 or NZ_CP042582_1_2951513_2950020 or NZ_CP042582_1_2965602_2967047 or NZ_CP042582_1_3060313_3058838 or NZ_CP042582_1_3361467_3360052 or NZ_CP042582_1_4032050_4030602 or NZ_CP042582_1_4076537_4075089 or NZ_CP042582_1_5062143_5063585 or NZ_CP042582_1_5118402_5119871 or NZ_CP042582_1_5355824_5357293 or NZ_CP042582_1_714560_713142 or NZ_CP042582_1_716219_714801 or NZ_CP042582_1_722218_720725 or NZ_CP042582_1_957143_958567.
- H2O + NADP + 4-Aminobutanal -> 2 H+ + NADPH + GABA in the cytosol. 4-Aminobutyraldehyde:NAD+ oxidoreductase (EC 1.2.1.3, 1.1.1.70), encoded by NZ_CP042582_1_1089426_1090826 or NZ_CP042582_1_1453657_1452206 or NZ_CP042582_1_1991488_1992942 or NZ_CP042582_1_2425901_2427379 or NZ_CP042582_1_2951513_2950020 or NZ_CP042582_1_2965602_2967047 or NZ_CP042582_1_3060313_3058838 or NZ_CP042582_1_3361467_3360052 or NZ_CP042582_1_4032050_4030602 or NZ_CP042582_1_4076537_4075089 or NZ_CP042582_1_5062143_5063585 or NZ_CP042582_1_5118402_5119871 or NZ_CP042582_1_5355824_5357293 or NZ_CP042582_1_714560_713142 or NZ_CP042582_1_716219_714801 or NZ_CP042582_1_722218_720725 or NZ_CP042582_1_957143_958567.
- NAD + Retinol <-> H+ + NADH + Retinal in the cytosol. Retinol:NAD+ oxidoreductase (EC 1.1.1.1), encoded by NZ_CP042582_1_1403109_1404215.
- H+ + NADH + Propanal <-> NAD + Optal in the cytosol. Propane-1,3-diol:NAD+ 1-oxidoreductase (EC 1.1.1.1), encoded by NZ_CP042582_1_1403109_1404215.
- H2O + NAD + 4-Aminobutanal -> 2 H+ + NADH + GABA in the cytosol. 4-aminobutanal:NAD+ 1-oxidoreductase (EC 1.2.1.3, 1.1.1.70), encoded by NZ_CP042582_1_1089426_1090826 or NZ_CP042582_1_1453657_1452206 or NZ_CP042582_1_1991488_1992942 or NZ_CP042582_1_2425901_2427379 or NZ_CP042582_1_2951513_2950020 or NZ_CP042582_1_2965602_2967047 or NZ_CP042582_1_3060313_3058838 or NZ_CP042582_1_3361467_3360052 or NZ_CP042582_1_4032050_4030602 or NZ_CP042582_1_4076537_4075089 or NZ_CP042582_1_5062143_5063585 or NZ_CP042582_1_5118402_5119871 or NZ_CP042582_1_5355824_5357293 or NZ_CP042582_1_714560_713142 or NZ_CP042582_1_716219_714801 or NZ_CP042582_1_722173_720722 or NZ_CP042582_1_957143_958567.
- NAD + 2-phenylethanol <-> H+ + NADH + alpha-Tolualdehyde in the cytosol. Phenylethylalcohol:NAD+ oxidoreductase (EC 1.1.1.1), encoded by NZ_CP042582_1_1403109_1404215.
- H2O + NAD + Indoleacetaldehyde <-> 2 H+ + NADH + Indoleacetate in the cytosol. Indole-3-acetaldehyde:NAD+ oxidoreductase (EC 1.2.1.3, 1.1.1.70), encoded by NZ_CP042582_1_1089426_1090826 or NZ_CP042582_1_1453657_1452206 or NZ_CP042582_1_1991488_1992942 or NZ_CP042582_1_2425901_2427379 or NZ_CP042582_1_2951513_2950020 or NZ_CP042582_1_2965602_2967047 or NZ_CP042582_1_3060313_3058838 or NZ_CP042582_1_3361467_3360052 or NZ_CP042582_1_4032050_4030602 or NZ_CP042582_1_4076537_4075089 or NZ_CP042582_1_5062143_5063585 or NZ_CP042582_1_5118402_5119871 or NZ_CP042582_1_5355824_5357293 or NZ_CP042582_1_714560_713142 or NZ_CP042582_1_716219_714801 or NZ_CP042582_1_722218_720725 or NZ_CP042582_1_957143_958567.
- H2O + NAD + 2-Propyn-1-al <-> 2 H+ + NADH + Propynoate in the cytosol. 2-Propyn-1-al:NAD+ oxidoreductase (EC 1.2.1.3, 1.1.1.70), encoded by NZ_CP042582_1_1089426_1090826 or NZ_CP042582_1_1453657_1452206 or NZ_CP042582_1_1991488_1992942 or NZ_CP042582_1_2425901_2427379 or NZ_CP042582_1_2951513_2950020 or NZ_CP042582_1_2965602_2967047 or NZ_CP042582_1_3060313_3058838 or NZ_CP042582_1_3361467_3360052 or NZ_CP042582_1_4032050_4030602 or NZ_CP042582_1_4076537_4075089 or NZ_CP042582_1_5062143_5063585 or NZ_CP042582_1_5118402_5119871 or NZ_CP042582_1_5355824_5357293 or NZ_CP042582_1_714560_713142 or NZ_CP042582_1_716219_714801 or NZ_CP042582_1_722218_720725 or NZ_CP042582_1_957143_958567.
- 2 H2O + NAD + Glucurone -> 3 H+ + NADH + D-Glucarate in the cytosol. D-Glucuronolactone:NAD+ oxidoreductase (EC 1.2.1.3, 1.1.1.70), encoded by NZ_CP042582_1_1089426_1090826 or NZ_CP042582_1_1453657_1452206 or NZ_CP042582_1_1991488_1992942 or NZ_CP042582_1_2425901_2427379 or NZ_CP042582_1_2951513_2950020 or NZ_CP042582_1_2965602_2967047 or NZ_CP042582_1_3060313_3058838 or NZ_CP042582_1_3361467_3360052 or NZ_CP042582_1_4032050_4030602 or NZ_CP042582_1_4076537_4075089 or NZ_CP042582_1_5062143_5063585 or NZ_CP042582_1_5118402_5119871 or NZ_CP042582_1_5355824_5357293 or NZ_CP042582_1_714560_713142 or NZ_CP042582_1_716219_714801 or NZ_CP042582_1_722218_720725 or NZ_CP042582_1_957143_958567.
- H2O + NAD + 4-Trimethylammoniobutanal <-> 2 H+ + NADH + gamma-butyrobetaine in the cytosol. 4-Trimethylammoniobutanal:NAD+ 1-oxidoreductase (EC 1.2.1.3, 1.1.1.70), encoded by NZ_CP042582_1_1089426_1090826 or NZ_CP042582_1_1453657_1452206 or NZ_CP042582_1_1991479_1992948 or NZ_CP042582_1_2425901_2427379 or NZ_CP042582_1_2951513_2950020 or NZ_CP042582_1_2965629_2967080 or NZ_CP042582_1_3060313_3058838 or NZ_CP042582_1_3361467_3360052 or NZ_CP042582_1_4032008_4030599 or NZ_CP042582_1_4076537_4075089 or NZ_CP042582_1_4664108_4662582 or NZ_CP042582_1_5062143_5063585 or NZ_CP042582_1_5118414_5119880 or NZ_CP042582_1_5321901_5320552 or NZ_CP042582_1_5355824_5357293 or NZ_CP042582_1_714560_713142 or NZ_CP042582_1_716219_714801 or NZ_CP042582_1_722155_720719 or NZ_CP042582_1_957143_958567.
- H2O + NAD + Protocatechuatealdehyde <-> 2 H+ + NADH + Homoprotocatechuate in the cytosol. 3,4-Dihydroxyphenylacetaldehyde:NAD+ oxidoreductase (EC 1.2.1.29), encoded by NZ_CP042582_1_1089414_1090832 or NZ_CP042582_1_1453657_1452206 or NZ_CP042582_1_1991479_1992948 or NZ_CP042582_1_2425892_2427355 or NZ_CP042582_1_2951513_2950020 or NZ_CP042582_1_2965602_2967047 or NZ_CP042582_1_3060313_3058838 or NZ_CP042582_1_3361473_3360076 or NZ_CP042582_1_4032008_4030599 or NZ_CP042582_1_4076537_4075089 or NZ_CP042582_1_4664084_4662636 or NZ_CP042582_1_5062101_5063570 or NZ_CP042582_1_5118414_5119880 or NZ_CP042582_1_5355824_5357293 or NZ_CP042582_1_714560_713142 or NZ_CP042582_1_716219_714801 or NZ_CP042582_1_722167_720719 or NZ_CP042582_1_957101_958552.
- H2O + NAD + 3-Oxo-2-methylpropanoate <-> 2 H+ + NADH + Methylmalonate in the cytosol. (S)-Methylmalonate semialdehyde:NAD+ oxidoreductase (EC 1.2.1.3, 1.1.1.70), encoded by NZ_CP042582_1_1089426_1090826 or NZ_CP042582_1_1453657_1452206 or NZ_CP042582_1_1991488_1992942 or NZ_CP042582_1_2425901_2427379 or NZ_CP042582_1_2951513_2950020 or NZ_CP042582_1_2965602_2967047 or NZ_CP042582_1_3060313_3058838 or NZ_CP042582_1_3361467_3360052 or NZ_CP042582_1_4032050_4030602 or NZ_CP042582_1_4076537_4075089 or NZ_CP042582_1_5062143_5063585 or NZ_CP042582_1_5118402_5119871 or NZ_CP042582_1_5355824_5357293 or NZ_CP042582_1_714560_713142 or NZ_CP042582_1_716219_714801 or NZ_CP042582_1_722218_720725 or NZ_CP042582_1_957143_958567.
- H2O + NAD + Imidazole acetaldehyde <-> 2 H+ + NADH + 4-Imidazoleacetate in the cytosol. Imidazole acetaldehyde:NAD+ oxidoreductase (EC 1.2.1.3, 1.1.1.70), encoded by NZ_CP042582_1_1089426_1090826 or NZ_CP042582_1_1453657_1452206 or NZ_CP042582_1_1991488_1992942 or NZ_CP042582_1_2425901_2427379 or NZ_CP042582_1_2951513_2950020 or NZ_CP042582_1_2965602_2967047 or NZ_CP042582_1_3060313_3058838 or NZ_CP042582_1_3361467_3360052 or NZ_CP042582_1_4032050_4030602 or NZ_CP042582_1_4076537_4075089 or NZ_CP042582_1_5062143_5063585 or NZ_CP042582_1_5118402_5119871 or NZ_CP042582_1_5355824_5357293 or NZ_CP042582_1_714560_713142 or NZ_CP042582_1_716219_714801 or NZ_CP042582_1_722218_720725 or NZ_CP042582_1_957143_958567.
- NAD + Tyrosol <-> H+ + NADH + 4-Hydroxyphenylacetaldehyde in the cytosol. 4-Hydroxyphenylethanol:NAD+ oxidoreductase (EC 1.1.1.1), encoded by NZ_CP042582_1_1403109_1404215.
- NAD + 5beta-Cholestane-3alpha,7alpha,26-triol <-> H+ + NADH + 3alpha,7alpha-Dihydroxy-5beta-cholestan-26-al in the cytosol. rxn03282 (EC 1.1.1.1), encoded by NZ_CP042582_1_1403109_1404215.
- H2O + NAD + 3alpha,7alpha-Dihydroxy-5beta-cholestan-26-al <-> 2 H+ + NADH + 3alpha,7alpha-Dihydroxy-5beta-cholestanate in the cytosol. 3alpha,7alpha-Dihydroxy-5beta-cholestan-26-al:NAD+ oxidoreductase (EC 1.2.1.3, 1.1.1.70), encoded by NZ_CP042582_1_1089426_1090826 or NZ_CP042582_1_1453657_1452206 or NZ_CP042582_1_1991488_1992942 or NZ_CP042582_1_2425901_2427379 or NZ_CP042582_1_2951513_2950020 or NZ_CP042582_1_2965602_2967047 or NZ_CP042582_1_3060313_3058838 or NZ_CP042582_1_3361467_3360052 or NZ_CP042582_1_4032050_4030602 or NZ_CP042582_1_4076537_4075089 or NZ_CP042582_1_5062143_5063585 or NZ_CP042582_1_5118402_5119871 or NZ_CP042582_1_5355824_5357293 or NZ_CP042582_1_714560_713142 or NZ_CP042582_1_716219_714801 or NZ_CP042582_1_722218_720725 or NZ_CP042582_1_957143_958567.
- NAD + 3,4-Dihydroxyphenylethyleneglycol <-> H+ + NADH + 3,4-Dihydroxymandelaldehyde in the cytosol. 3,4-Dihydroxyphenylethyleneglycol:NAD+ oxidoreductase (EC 1.1.1.1), encoded by NZ_CP042582_1_1403109_1404215.
- H2O + NAD + 3,4-Dihydroxymandelaldehyde <-> 2 H+ + NADH + Dihydroxymandelic acid in the cytosol. 3,4-Dihydroxymandelaldehyde:NAD+ oxidoreductase (EC 1.2.1.5), encoded by NZ_CP042582_1_1089426_1090826 or NZ_CP042582_1_1453657_1452206 or NZ_CP042582_1_1991479_1992948 or NZ_CP042582_1_2425901_2427379 or NZ_CP042582_1_2951513_2950020 or NZ_CP042582_1_2965782_2967065 or NZ_CP042582_1_3060313_3058838 or NZ_CP042582_1_3361473_3360076 or NZ_CP042582_1_4032050_4030602 or NZ_CP042582_1_4076537_4075089 or NZ_CP042582_1_5062101_5063570 or NZ_CP042582_1_5118414_5119880 or NZ_CP042582_1_5355824_5357293 or NZ_CP042582_1_714560_713142 or NZ_CP042582_1_716219_714801 or NZ_CP042582_1_722167_720719 or NZ_CP042582_1_957101_958552.
- H2O + NAD + 3-Methoxy-4-hydroxyphenylglycolaldehyde <-> 2 H+ + NADH + Vanillylmandelic acid in the cytosol. 3-Methoxy-4-hydroxyphenylglycolaldehyde:NAD+ oxidoreductase (EC 1.2.1.5), encoded by NZ_CP042582_1_1089426_1090826 or NZ_CP042582_1_1453657_1452206 or NZ_CP042582_1_1991479_1992948 or NZ_CP042582_1_2425901_2427379 or NZ_CP042582_1_2951513_2950020 or NZ_CP042582_1_2965782_2967065 or NZ_CP042582_1_3060313_3058838 or NZ_CP042582_1_3361473_3360076 or NZ_CP042582_1_4032050_4030602 or NZ_CP042582_1_4076537_4075089 or NZ_CP042582_1_5062101_5063570 or NZ_CP042582_1_5118414_5119880 or NZ_CP042582_1_5355824_5357293 or NZ_CP042582_1_714560_713142 or NZ_CP042582_1_716219_714801 or NZ_CP042582_1_722167_720719 or NZ_CP042582_1_957101_958552.
- H2O + NAD + 5-Hydroxyindoleacetaldehyde <-> 2 H+ + NADH + 5-Hydroxyindoleacetate in the cytosol. 5-Hydroxyindoleacetaldehyde:NAD+ oxidoreductase (EC 1.2.1.3, 1.1.1.70), encoded by NZ_CP042582_1_1089426_1090826 or NZ_CP042582_1_1453657_1452206 or NZ_CP042582_1_1991488_1992942 or NZ_CP042582_1_2425901_2427379 or NZ_CP042582_1_2951513_2950020 or NZ_CP042582_1_2965602_2967047 or NZ_CP042582_1_3060313_3058838 or NZ_CP042582_1_3361467_3360052 or NZ_CP042582_1_4032050_4030602 or NZ_CP042582_1_4076537_4075089 or NZ_CP042582_1_5062143_5063585 or NZ_CP042582_1_5118402_5119871 or NZ_CP042582_1_5355824_5357293 or NZ_CP042582_1_714560_713142 or NZ_CP042582_1_716219_714801 or NZ_CP042582_1_722218_720725 or NZ_CP042582_1_957143_958567.
- H2O + NAD + N4-Acetylaminobutanal <-> 2 H+ + NADH + 4-Acetamidobutanoate in the cytosol. N4-Acetylaminobutanal:NAD+ oxidoreductase (EC 1.2.1.3, 1.1.1.70), encoded by NZ_CP042582_1_1089426_1090826 or NZ_CP042582_1_1453657_1452206 or NZ_CP042582_1_1991488_1992942 or NZ_CP042582_1_2425901_2427379 or NZ_CP042582_1_2951513_2950020 or NZ_CP042582_1_2965602_2967047 or NZ_CP042582_1_3060313_3058838 or NZ_CP042582_1_3361467_3360052 or NZ_CP042582_1_4032050_4030602 or NZ_CP042582_1_4076537_4075089 or NZ_CP042582_1_5062143_5063585 or NZ_CP042582_1_5118402_5119871 or NZ_CP042582_1_5355824_5357293 or NZ_CP042582_1_714560_713142 or NZ_CP042582_1_716219_714801 or NZ_CP042582_1_722218_720725 or NZ_CP042582_1_957143_958567.
- H2O + NAD + 2-Chloroethanal <-> 2 H+ + NADH + Chloroacetic acid in the cytosol. Chloroacetaldehyde:NAD+ oxidoreductase (EC 1.2.1.3, 1.1.1.70), encoded by NZ_CP042582_1_1089426_1090826 or NZ_CP042582_1_1453657_1452206 or NZ_CP042582_1_1991488_1992942 or NZ_CP042582_1_2425901_2427379 or NZ_CP042582_1_2951513_2950020 or NZ_CP042582_1_2965602_2967047 or NZ_CP042582_1_3060313_3058838 or NZ_CP042582_1_3361467_3360052 or NZ_CP042582_1_4032050_4030602 or NZ_CP042582_1_4076537_4075089 or NZ_CP042582_1_5062143_5063585 or NZ_CP042582_1_5118402_5119871 or NZ_CP042582_1_5355824_5357293 or NZ_CP042582_1_714560_713142 or NZ_CP042582_1_716219_714801 or NZ_CP042582_1_722218_720725 or NZ_CP042582_1_957143_958567.
- NAD + Isoamyl alcohol <-> H+ + NADH + 3-Methylbutanal in the cytosol. 3-Methylbutanol:NAD(P) oxidoreductase (EC 1.1.1.1), encoded by NZ_CP042582_1_1403109_1404215.
- H2O + NAD + Perillaldehyde <-> 2 H+ + NADH + Perillic acid in the cytosol. Aldehyde:NAD+ oxidoreductase (EC 1.2.1.3, 1.1.1.70), encoded by NZ_CP042582_1_1089426_1090826 or NZ_CP042582_1_1453657_1452206 or NZ_CP042582_1_1991488_1992942 or NZ_CP042582_1_2425901_2427379 or NZ_CP042582_1_2951513_2950020 or NZ_CP042582_1_2965602_2967047 or NZ_CP042582_1_3060313_3058838 or NZ_CP042582_1_3361467_3360052 or NZ_CP042582_1_4032050_4030602 or NZ_CP042582_1_4076537_4075089 or NZ_CP042582_1_5062143_5063585 or NZ_CP042582_1_5118402_5119871 or NZ_CP042582_1_5355824_5357293 or NZ_CP042582_1_714560_713142 or NZ_CP042582_1_716219_714801 or NZ_CP042582_1_722218_720725 or NZ_CP042582_1_957143_958567.
- NAD + 1-Naphthalenemethanol <-> H+ + NADH + 1-Naphthaldehyde in the cytosol. 1-hydroxymethylnaphthalene:NAD+ oxidoreductase (EC 1.1.1.1), encoded by NZ_CP042582_1_1403109_1404215.
- NAD + (2-Naphthyl)methanol <-> H+ + NADH + 2-Naphthaldehyde in the cytosol. (2-naphthyl)methanol:NAD+ oxidoreductase (EC 1.1.1.1), encoded by NZ_CP042582_1_1403109_1404215.
- H+ + NADH + Chloral hydrate -> H2O + NAD + Trichloroethanol in the cytosol. Trichloroethanol:NAD+ oxidoreductase (EC 1.1.1.1), encoded by NZ_CP042582_1_1403109_1404215.
- H2O + NAD + octanal <-> 2 H+ + NADH + octanoate in the cytosol. 1-octanal dehydrogenase (NAD+) (EC 1.2.1.3, 1.1.1.70), encoded by NZ_CP042582_1_1089426_1090826 or NZ_CP042582_1_1453657_1452206 or NZ_CP042582_1_1991488_1992942 or NZ_CP042582_1_2425901_2427379 or NZ_CP042582_1_2951513_2950020 or NZ_CP042582_1_2965602_2967047 or NZ_CP042582_1_3060313_3058838 or NZ_CP042582_1_3361467_3360052 or NZ_CP042582_1_4032050_4030602 or NZ_CP042582_1_4076537_4075089 or NZ_CP042582_1_5062143_5063585 or NZ_CP042582_1_5118402_5119871 or NZ_CP042582_1_5355824_5357293 or NZ_CP042582_1_714560_713142 or NZ_CP042582_1_716219_714801 or NZ_CP042582_1_722218_720725 or NZ_CP042582_1_957143_958567.
- H2O + NAD + 1-Octanal <-> 2 H+ + NADH + octanoate in the cytosol. fatty aldehyde dehydrogenase (EC 1.2.1.3, 1.1.1.70), encoded by NZ_CP042582_1_1089426_1090826 or NZ_CP042582_1_1453657_1452206 or NZ_CP042582_1_1991488_1992942 or NZ_CP042582_1_2425901_2427379 or NZ_CP042582_1_2951513_2950020 or NZ_CP042582_1_2965602_2967047 or NZ_CP042582_1_3060313_3058838 or NZ_CP042582_1_3361467_3360052 or NZ_CP042582_1_4032050_4030602 or NZ_CP042582_1_4076537_4075089 or NZ_CP042582_1_5062143_5063585 or NZ_CP042582_1_5118402_5119871 or NZ_CP042582_1_5355824_5357293 or NZ_CP042582_1_714560_713142 or NZ_CP042582_1_716219_714801 or NZ_CP042582_1_722218_720725 or NZ_CP042582_1_957143_958567.
- H+ + NADH + Aldophosphamide <-> NAD + Alcophosphamide in the cytosol. alcophosphamide:NAD+ oxidoreductase (EC 1.1.1.1), encoded by NZ_CP042582_1_1403109_1404215.
- NAD + 2-Phenyl-1,3-propanediol monocarbamate <-> H+ + NADH + 3-Carbamoyl-2-phenylpropionaldehyde in the cytosol. 2-phenyl-1,3-propanediol monocarbamate:NAD+ oxidoreductase (EC 1.1.1.1), encoded by NZ_CP042582_1_1403109_1404215.
- NAD + 4-Hydroxy-5-phenyltetrahydro-1,3-oxazin-2-one <-> H+ + NADH + 5-Phenyl-1,3-oxazinane-2,4-dione in the cytosol. 4-hydroxy-5-phenyltetrahydro-1,3-oxazin-2-one:NAD+ oxidoreductase (EC 1.1.1.1), encoded by NZ_CP042582_1_1403109_1404215.
- NAD + trans-3-Chloro-2-propene-1-ol <-> H+ + NADH + 3-Chloroallyl aldehyde in the cytosol. trans-3-Chloro-2-propene-1-ol:NAD+ oxidoreductase (EC 1.1.1.1), encoded by NZ_CP042582_1_1403109_1404215.
- NAD + cis-3-Chloro-2-propene-1-ol <-> H+ + NADH + cis-3-Chloroallyl aldehyde in the cytosol. cis-3-Chloro-2-propene-1-ol:NAD+ oxidoreductase (EC 1.1.1.1), encoded by NZ_CP042582_1_1403109_1404215.
- H2O + NAD + 3-Butyn-1-al <-> 2 H+ + NADH + 3-Butynoate in the cytosol. 3-Butyn-1-al:NAD+ oxidoreductase (EC 1.2.1.3, 1.1.1.70), encoded by NZ_CP042582_1_1089426_1090826 or NZ_CP042582_1_1453657_1452206 or NZ_CP042582_1_1991488_1992942 or NZ_CP042582_1_2425901_2427379 or NZ_CP042582_1_2951513_2950020 or NZ_CP042582_1_2965602_2967047 or NZ_CP042582_1_3060313_3058838 or NZ_CP042582_1_3361467_3360052 or NZ_CP042582_1_4032050_4030602 or NZ_CP042582_1_4076537_4075089 or NZ_CP042582_1_5062143_5063585 or NZ_CP042582_1_5118402_5119871 or NZ_CP042582_1_5355824_5357293 or NZ_CP042582_1_714560_713142 or NZ_CP042582_1_716219_714801 or NZ_CP042582_1_722218_720725 or NZ_CP042582_1_957143_958567.

Genes: NZ_CP042582_1_4419776_4417920, NZ_CP042582_1_5473348_5471387, NZ_CP042582_1_5735151_5733220, NZ_CP042582_1_1089426_1090826, NZ_CP042582_1_1453657_1452206, NZ_CP042582_1_1991467_1992936, NZ_CP042582_1_2425901_2427379, NZ_CP042582_1_2951513_2950020, NZ_CP042582_1_2965611_2967056, NZ_CP042582_1_3060313_3058838, NZ_CP042582_1_3361467_3360052, NZ_CP042582_1_4032041_4030596, NZ_CP042582_1_4076537_4075089, NZ_CP042582_1_4664060_4662630, NZ_CP042582_1_5062101_5063570, NZ_CP042582_1_5118402_5119871, NZ_CP042582_1_5321952_5320549, NZ_CP042582_1_5355824_5357293, NZ_CP042582_1_714560_713142, NZ_CP042582_1_716219_714801, NZ_CP042582_1_722173_720722, NZ_CP042582_1_957143_958567, NZ_CP042582_1_1991479_1992948, NZ_CP042582_1_2965782_2967065, NZ_CP042582_1_3361473_3360076, NZ_CP042582_1_4032050_4030602, NZ_CP042582_1_5118414_5119880, NZ_CP042582_1_722167_720719, NZ_CP042582_1_957101_958552, NZ_CP042582_1_1403109_1404215, NZ_CP042582_1_2965602_2967047, NZ_CP042582_1_4538686_4539510, NZ_CP042582_1_4682220_4681402, NZ_CP042582_1_1991488_1992942, NZ_CP042582_1_5062143_5063585, NZ_CP042582_1_722218_720725, NZ_CP042582_1_2965629_2967080, NZ_CP042582_1_4032008_4030599, NZ_CP042582_1_4664108_4662582, NZ_CP042582_1_5321901_5320552, NZ_CP042582_1_722155_720719, NZ_CP042582_1_1089414_1090832, NZ_CP042582_1_2425892_2427355, NZ_CP042582_1_4664084_4662636

Subsystem: ethanol degradation II